Pathway: Dioxin degradation - Alpha proteobacterium HIMB5
KEGG pathway apm00621
Organism: Alpha proteobacterium HIMB5 (Prokaryotes > Bacteria > Alphaproteobacteria > unclassified Pelagibacteraceae)
Derived from the reference map by orthology, which does not show that the pathway is active here.
Only part of this genome's gene assignments is listed here.
Class: Metabolism > Xenobiotics biodegradation and metabolism

Dioxins and dioxin-like compounds, including PCDDs, PCDFs and PCBs, are persistent organic pollutants (POPs) that are resistant to environmental degradation. However, POPs can be degraded by certain microorganisms with acquisition of a novel set of enzymes, such as biphenyl degradation by Paraburkholderia xenovorans LB400 involving four novel enzymes encoded in operon-like structures. DDT, another POP, and carbazol are also known to be degraded in similar pathways.

Reactions
2-Hydroxy-2,4-pentadienoate => 4-Hydroxy-2-oxopentanoate. 2-Hydroxy-2,4-pentadienoate + H2O <=> 4-Hydroxy-2-oxopentanoate (R02601, EC 4.2.1.80). Catalysed by 2-keto-4-pentenoate hydratase: HIMB5_00005140.
